A KEGG organism pathway
Organism: Blastomyces gilchristii (Eukaryotes > Fungi > Ascomycetes > Eurotiomycetes)
Genes are placed on KEGG's reference pathway by orthology. The organism may not use every step.

Reactions:
L-Tryptophan => Tryptamine. L-Tryptophan <=> Tryptamine + CO2 (R00685, EC 4.1.1.105, 4.1.1.28). Catalysed by aromatic-L-amino-acid/L-tryptophan decarboxylase: BDBG_08682.
6,8-Dimethyl-6,7-didehydroergoline => Festuclavine. Festuclavine + NAD+ <=> 6,8-Dimethyl-6,7-didehydroergoline + NADH + H+ (R10163, EC 1.5.1.44). Catalysed by festuclavine dehydrogenase: BDBG_04508.

This pathway is Indole alkaloid biosynthesis - Blastomyces gilchristii.
KEGG pathway bgh00901
Class: Metabolism > Biosynthesis of other secondary metabolites
